One subsystem of Path2Models BMID000000140751, a genome-scale metabolic model of Geobacillus sp. (strain Y4.1MC1): 1 reaction and 1 gene.
The model assigns no subsystems; reactions are grouped by the KEGG pathway of their KEGG reaction, so a group may be only a fragment of its pathway. Arrows are two-way because the pipeline did not curate directions.

- squalene ⇌ hop-22(29)-ene in the intracellular. squalene mutase (cyclizing) (EC 5.4.99.17), encoded by MetaCyc_GHT2_1879_MONOMER.

Subsystem: Sesquiterpenoid and triterpenoid biosynthesis